Organism: Bacteroides cellulosilyticus CL02T12C19. Proteins placed by automatic annotation (unreviewed entries).

Sub-pathway: CoA from (R)-pantothenate
Step 1 of 5: pantothenate kinase (EC 2.7.1.33). Genes: coaX (HMPREF1062_00657, I9FVT6)
  (R)-pantothenate + ATP = (R)-4'-phosphopantothenate + ADP + H(+) [RHEA:16373]
Step 3 of 5: phosphopantothenoylcysteine decarboxylase (EC 4.1.1.36); phosphopantothenate--cysteine ligase (CTP) (EC 6.3.2.5). Genes: coaBC (HMPREF1062_01494, I9QY54)
  N-[(R)-4-phosphopantothenoyl]-L-cysteine + H(+) = (R)-4'-phosphopantetheine + CO2 [RHEA:16793]
  (R)-4'-phosphopantothenate + L-cysteine + CTP = N-[(R)-4-phosphopantothenoyl]-L-cysteine + CMP + diphosphate + H(+) [RHEA:19397]
Step 4 of 5: pantetheine-phosphate adenylyltransferase (EC 2.7.7.3). Genes: coaD (HMPREF1062_05261, I9Q1L1)
  (R)-4'-phosphopantetheine + ATP + H(+) = 3'-dephospho-CoA + diphosphate [RHEA:19801]
Step 5 of 5: dephospho-CoA kinase (EC 2.7.1.24). Genes: coaE (HMPREF1062_00960, I9R326)
  3'-dephospho-CoA + ATP = ADP + CoA + H(+) [RHEA:18245]

Pathway: coenzyme A biosynthesis (cofactor biosynthesis) in Bacteroides cellulosilyticus CL02T12C19.
